Pathway: Glycerophospholipid metabolism - Paenibacillus swuensis
KEGG pathway pswu00564
Organism: Paenibacillus swuensis (Prokaryotes > Bacteria > Bacilli > Paenibacillus)
The steps and any description are KEGG's general ones. This genome's genes are matched to them by orthology.
Only part of this genome's gene assignments is listed here.
Class: Metabolism > Lipid metabolism

[Phosphatidylethanolamine (PE) biosynthesis, PA => PS => PE (module M00093, complete in this genome)]
(1) Phosphatidate => CDP-diacylglycerol. CTP + Phosphatidate <=> Diphosphate + CDP-diacylglycerol (R01799, EC 2.7.7.41). Catalysed by phosphatidate cytidylyltransferase: SY83_16210.
(2) CDP-diacylglycerol => Phosphatidylserine. CDP-diacylglycerol + L-Serine <=> CMP + Phosphatidylserine (R01800, EC 2.7.8.8). Catalysed by CDP-diacylglycerol---serine O-phosphatidyltransferase: SY83_11275.
(3) Phosphatidylserine => Phosphatidylethanolamine. Phosphatidylserine <=> Phosphatidylethanolamine + CO2 (R02055, EC 4.1.1.65). Catalysed by phosphatidylserine decarboxylase: SY83_07285.

[Further reactions]
* 1,2-Diacyl-sn-glycerol => Phosphatidate. ATP + 1,2-Diacyl-sn-glycerol <=> ADP + Phosphatidate (R02240, EC 2.7.1.107). Catalysed by diacylglycerol kinase (ATP): SY83_02380, SY83_10295.
* sn-Glycero-3-phosphocholine => sn-Glycerol 3-phosphate + Choline. sn-Glycero-3-phosphocholine + H2O <=> Choline + sn-Glycerol 3-phosphate (R01030, EC 3.1.4.46). Catalysed by glycerophosphoryl diester phosphodiesterase: SY83_20765.
* sn-Glycerol 3-phosphate <=> Glycerone phosphate. sn-Glycerol 3-phosphate + NAD+ <=> Glycerone phosphate + NADH + H+ (R00842, EC 1.1.1.94). Catalysed by glycerol-3-phosphate dehydrogenase (NAD(P)+): gpsA (SY83_18665).
* 1-Acyl-sn-glycerol 3-phosphate => Phosphatidate. Phosphatidate + CoA <=> 1-Acyl-sn-glycerol 3-phosphate + Acyl-CoA (R02241, EC 2.3.1.51). Catalysed by 1-acyl-sn-glycerol-3-phosphate acyltransferase: SY83_01910, SY83_18695.
* Glycerone phosphate => sn-Glycerol 1-phosphate. sn-Glycerol 1-phosphate + NAD+ <=> Glycerone phosphate + NADH + H+ (R05679, EC 1.1.1.261). Catalysed by glycerol-1-phosphate dehydrogenase [NAD(P)+]: SY83_19995.
* sn-Glycerol 1-phosphate => Heptaprenylglyceryl phosphate. sn-Glycerol 1-phosphate + all-trans-Heptaprenyl diphosphate <=> Heptaprenylglyceryl phosphate + Diphosphate (R12699, EC 2.5.1.-). Catalysed by heptaprenylglyceryl phosphate synthase: SY83_11210.
* Heptaprenylglycerol => Diacetylheptaprenylglycerol. Heptaprenylglycerol + 2 Acetyl-CoA <=> Diacetylheptaprenylglycerol + 2 CoA (R12701, EC 2.3.1.-). Catalysed by heptaprenylglycerol acetyltransferase: SY83_11715.
* Glycerone phosphate => sn-Glycerol 1-phosphate. sn-Glycerol 1-phosphate + NADP+ <=> Glycerone phosphate + NADPH + H+ (R05680, EC 1.1.1.261). Catalysed by glycerol-1-phosphate dehydrogenase [NAD(P)+]: SY83_19995.
* sn-Glycerol 3-phosphate <=> Glycerone phosphate. sn-Glycerol 3-phosphate + NADP+ <=> Glycerone phosphate + NADPH + H+ (R00844, EC 1.1.1.94). Catalysed by glycerol-3-phosphate dehydrogenase (NAD(P)+): gpsA.
* sn-Glycerol 3-phosphate <=> Glycerone phosphate. sn-Glycerol 3-phosphate + FAD <=> Glycerone phosphate + FADH2 (R00848, EC 1.1.5.3). Catalysed by glycerol-3-phosphate dehydrogenase: SY83_00045.
* sn-Glycerol 3-phosphate => 1-Acyl-sn-glycerol 3-phosphate. Acyl phosphate + sn-Glycerol 3-phosphate <=> 1-Acyl-sn-glycerol 3-phosphate + Orthophosphate (R12241, EC 2.3.1.275). Catalysed by acyl phosphate:glycerol-3-phosphate acyltransferase: SY83_18670.
* Ethanolamine <=> Acetaldehyde. Ethanolamine <=> Acetaldehyde + Ammonia (R00749, EC 4.3.1.7). Catalysed by ethanolamine ammonia-lyase large subunit: SY83_05080; ethanolamine ammonia-lyase small subunit: SY83_05075.
* sn-Glycero-3-phosphoethanolamine => Ethanolamine + sn-Glycerol 3-phosphate. sn-Glycero-3-phosphoethanolamine + H2O <=> Ethanolamine + sn-Glycerol 3-phosphate (R01470, EC 3.1.4.46). Catalysed by glycerophosphoryl diester phosphodiesterase: SY83_20765.
* CDP-diacylglycerol => Phosphatidylglycerophosphate. CDP-diacylglycerol + sn-Glycerol 3-phosphate <=> CMP + Phosphatidylglycerophosphate (R01801, EC 2.7.8.5). Catalysed by CDP-diacylglycerol---glycerol-3-phosphate 3-phosphatidyltransferase: SY83_16395.
* Phosphatidylglycerophosphate => Phosphatidylglycerol. Phosphatidylglycerophosphate + H2O <=> Phosphatidylglycerol + Orthophosphate (R02029, EC 3.1.3.27). Catalysed by phosphatidylglycerophosphatase: SY83_14410.

[Other genes on the map]
* SY83_00035: phospholipase [K01048; EC 3.1.1.5]

[Modules complete in this genome]
* Phosphatidylethanolamine (PE) biosynthesis, PA => PS => PE (M00093)
